EMBL GEMs Desulfovibrio cuneatus DSM 11391: Transport, Outer Membrane
Organism: Desulfovibrio cuneatus DSM 11391
20 reactions and 4 genes.
The model file names no subsystems; reactions are grouped by the subsystem or pathway that their identifiers have in BiGG, VMH, KEGG or MetaCyc, so a group may be only a fragment of its pathway.

reaction | equation | compartment | EC | gene rule | PMID
3MBtex: 3-methylbutanoic acid transport via diffusion (extracellular to periplasm) | 3-Methylbutanoic acid [extracellular space] ⇌ 3-Methylbutanoic acid [periplasm] | several | - | WP_027187088.1 or WP_084516215.1 | -
4HBZtex: 4-Hydroxybenzoate transport (extracellular) | 4-Hydroxybenzoate [extracellular space] ⇌ 4-Hydroxybenzoate [periplasm] | several | - | WP_027187088.1 or WP_084516215.1 | -
ASO4tex: Arsenate transporter (extracellular to periplasm) | Arsenate [extracellular space] ⇌ Arsenate [periplasm] | several | - | WP_027187088.1 or WP_084516215.1 | -
BTOHtex: Butanol transport via diffusion (extracellular to periplasm) | Butanol [extracellular space] ⇌ Butanol [periplasm] | several | - | WP_027187088.1 or WP_084516215.1 | -
BZALCtex: Benzyl alcohol transport via diffusion (extraorganism to periplasm) | Benzyl alcohol [periplasm] ⇌ Benzyl alcohol [extracellular space] | several | - | WP_027187088.1 or WP_084516215.1 | -
BZtex: Benzoate transport via diffusion (extracellular to periplasm) | Benzoate [extracellular space] ⇌ Benzoate [periplasm] | several | - | WP_027187088.1 or WP_084516215.1 | -
DDCAtexi: Fatty acid (dodecanoate) transport via facilitated irreversible diffusion (extracellular to periplasm) | Dodecanoate (n-C12:0) [extracellular space] → Dodecanoate (n-C12:0) [periplasm] | several | - | WP_051257834.1 | -
GUAtex: Guanine transport via diffusion (extracellular to periplasm) | Guanine [extracellular space] ⇌ Guanine [periplasm] | several | - | WP_027187088.1 or WP_084516215.1 | -
HDCAtexi: Hexadecanoate transport via facilitated irreversible diffusion (extracellular to periplasm) | Hexadecanoate (n-C16:0) [extracellular space] → Hexadecanoate (n-C16:0) [periplasm] | several | - | WP_051257834.1 | -
HDCEAtexi: Hexadecenoate transport via facilitated irreversible diffusion (extracellular to periplasm) | Hexadecenoate (n-C16:1) [extracellular space] → Hexadecenoate (n-C16:1) [periplasm] | several | - | WP_051257834.1 | -
HPAtex: 4-hydroxyphenylacetate transport via diffusion (extracellular to periplasm) | 4-Hydroxyphenylacetate [extracellular space] ⇌ 4-Hydroxyphenylacetate [periplasm] | several | - | - | -
K2L4Atex: KDO(2)-lipid IV A transport via vector (periplasm to extracellular) | KDO(2)-lipid IV(A) [periplasm] → KDO(2)-lipid IV(A) [extracellular space] | several | - | - | -
N2tex: Nitrogen exchange, diffusion (extra-organism to periplasm) | Nitrogen [extracellular space] ⇌ Nitrogen [periplasm] | several | - | WP_027187088.1 or WP_084516215.1 | -
OCDCAtexi: Octadecanoate transport via facilitated irreversible diffusion (extracellular to periplasm) | Octadecanoate (n-C18:0) [extracellular space] → Octadecanoate (n-C18:0) [periplasm] | several | - | WP_051257834.1 | -
OCDCEAtexi: Octadecenoate (n-C18:1) transport via facilitated irreversible diffusion (extracellular to periplasm) | Octadecenoate (n-C18:1) [extracellular space] → Octadecenoate (n-C18:1) [periplasm] | several | - | WP_051257834.1 | -
OXFOtex: Oxalate:Formate antiporter (extracellular to periplasm) | Oxalate [extracellular space] ⇌ Oxalate [periplasm] | several | - | WP_027187088.1 or WP_084516215.1 | -
PPOHtex: Propanol transport via diffusion (extracellular to periplasm) | 1-Propanol [extracellular space] ⇌ 1-Propanol [periplasm] | several | - | WP_027187088.1 or WP_084516215.1 | -
TOLtex: Toluene  outer membrane porin transport | Toluene [extracellular space] ⇌ Toluene [periplasm] | several | - | WP_027187088.1 or WP_051257973.1 or WP_084516215.1 | -
TTDCAtexi: Tetradecanoate transport via facilitated irreversible diffusion (extracellular to periplasm) | Tetradecanoate (n-C14:0) [extracellular space] → Tetradecanoate (n-C14:0) [periplasm] | several | - | WP_051257834.1 | -
TTDCEAtexi: Tetradecenoate transport via facilitated irreversible diffusion (extracellular to periplasm) | Tetradecenoate (n-C14:1) [extracellular space] → Tetradecenoate (n-C14:1) [periplasm] | several | - | WP_051257834.1 | -